Pathway: Starch and sucrose metabolism - Candidatus Contubernalis alkaliaceticus
KEGG pathway calk00500
Organism: Candidatus Contubernalis alkaliaceticus (Prokaryotes > Bacteria > other Bacillota > Contubernalis)
Genes are placed on KEGG's reference pathway by orthology. The organism may not use every step.
Class: Metabolism > Carbohydrate metabolism

## Glycogen biosynthesis, glucose-1P => glycogen/starch (module M00854, complete in this genome)
1) D-Glucose 1-phosphate => UDP-glucose. Reaction R00289. No gene is listed for this step.
2) UDP-glucose => Amylose. Reaction R00292. No gene is listed for this step.
3) From the substrate of step 1: D-Glucose 1-phosphate => ADP-glucose. ATP + D-Glucose 1-phosphate <=> Diphosphate + ADP-glucose (R00948, EC 2.7.7.27). Catalysed by glucose-1-phosphate adenylyltransferase: glgD (HUE98_11670), HUE98_11675.
4) ADP-glucose => Amylose. ADP-glucose + Amylose <=> ADP + Amylose (R02421, EC 2.4.1.21). Catalysed by starch synthase: glgA (HUE98_11665).
5) Amylose <=> Starch (R02110, EC 2.4.1.18). Catalysed by 1,4-alpha-glucan branching enzyme: glgB (HUE98_11680); 1,4-alpha-glucan branching enzyme: HUE98_14885.

## Glycogen degradation, glycogen => glucose-6P (module M00855, partly present)
1) Starch => D-Glucose 1-phosphate. Starch + Orthophosphate <=> Amylose + D-Glucose 1-phosphate (R02111, EC 2.4.1.1). Catalysed by glycogen phosphorylase: glgP (HUE98_07290), glgP (HUE98_09730); 4-alpha-glucanotransferase: HUE98_14870.
2) D-Glucose 1-phosphate <=> D-Glucose 6-phosphate (R08639, EC 5.4.2.2). Catalysed by phosphoglucomutase: HUE98_17015.

## Further reactions
1-alpha-D-[(1->4)-alpha-D-Glucosyl](n-1)-alpha-D-glucopyranoside => alpha,alpha-Trehalose. 1-alpha-D-[(1->4)-alpha-D-Glucosyl](n-1)-alpha-D-glucopyranoside + H2O <=> alpha,alpha-Trehalose + Maltodextrin (R11256, EC 3.2.1.141). Catalysed by maltooligosyltrehalose trehalohydrolase: treZ (HUE98_02240), HUE98_02250.
D-Glucose 1-phosphate => CDP-glucose. CTP + D-Glucose 1-phosphate <=> Diphosphate + CDP-glucose (R00956, EC 2.7.7.33). Catalysed by glucose-1-phosphate cytidylyltransferase: rfbF (HUE98_17045).
D-Glucose => D-Glucose 6-phosphate. ATP + D-Glucose <=> ADP + D-Glucose 6-phosphate (R00299, EC 2.7.1.2). Catalysed by glucokinase: HUE98_15865.
D-Glucose + ADP-glucose => alpha,alpha-Trehalose. ADP-glucose + D-Glucose <=> alpha,alpha-Trehalose + ADP (R08946, EC 2.4.1.245). Catalysed by trehalose synthase: HUE98_02235.
D-Glucose + UDP-glucose => alpha,alpha-Trehalose. UDP-glucose + D-Glucose <=> alpha,alpha-Trehalose + UDP (R11306, EC 2.4.1.245). Catalysed by trehalose synthase: HUE98_02235.
D-Glucose 6-phosphate <=> D-Fructose 6-phosphate (R00771, EC 5.3.1.9). Catalysed by glucose-6-phosphate isomerase: HUE98_02230.
Maltose => D-Glucose + Amylose. Amylose + n D-Glucose <=> n Maltose (R05196, EC 2.4.1.25). Catalysed by 4-alpha-glucanotransferase: HUE98_14870.

## Modules complete in this genome
Glycogen biosynthesis, glucose-1P => glycogen/starch (M00854)
